MapMan bin: Cellular respiration > tricarboxylic acid cycle > succinate dehydrogenase complex > assembly > assembly factor (SDHAF4)
Species: Manihot esculenta
Database: MapMan bin assignment (MapMan store resource 540)
Identifier: 2.3.6.2.2
Parent bin: Cellular respiration > tricarboxylic acid cycle > succinate dehydrogenase complex > assembly

Genes assigned to this bin (1):
- manes.06g159200
